Organism: Aliiroseovarius pelagivivens. Proteins placed by automatic annotation (unreviewed entries).

Sub-pathway: phosphatidylglycerol from CDP-diacylglycerol
Step 2 of 2: phosphatidylglycerophosphatase (EC 3.1.3.27). Genes: pgpA (ALP8811_01411, A0A2R8AKK0)
  a 1,2-diacyl-sn-glycero-3-phospho-(1'-sn-glycero-3'-phosphate) + H2O = a 1,2-diacyl-sn-glycero-3-phospho-(1'-sn-glycerol) + phosphate [RHEA:33751]

Pathway: phosphatidylglycerol biosynthesis (phospholipid metabolism) in Aliiroseovarius pelagivivens.
